# Citrate cycle (TCA cycle) - Pantoea alhagi
KEGG pathway palh00020
Organism: Pantoea alhagi (Prokaryotes > Bacteria > Enterobacteria > Pantoea)
Derived from the reference map by orthology, which does not show that the pathway is active here.
Class: Metabolism > Carbohydrate metabolism

The citrate cycle (TCA cycle, Krebs cycle) is an important aerobic pathway for the final steps of the oxidation of carbohydrates and fatty acids. The cycle starts with acetyl-CoA, the activated form of acetate, derived from glycolysis and pyruvate oxidation for carbohydrates and from beta oxidation of fatty acids. The two-carbon acetyl group in acetyl-CoA is transferred to the four-carbon compound of oxaloacetate to form the six-carbon compound of citrate. In a series of reactions two carbons in citrate are oxidized to CO2 and the reaction pathway supplies NADH for use in the oxidative phosphorylation and other metabolic processes. The pathway also supplies important precursor metabolites including 2-oxoglutarate. At the end of the cycle the remaining four-carbon part is transformed back to oxaloacetate. According to the genome sequence data, many organisms seem to lack genes for the full cycle, but contain genes for specific segments.

Citrate cycle (TCA cycle, Krebs cycle) (module M00009, complete in this genome):
1) Acetyl-CoA + Oxaloacetate <=> Citrate. Citrate + CoA <=> Acetyl-CoA + H2O + Oxaloacetate (R00351, EC 2.3.3.1). Catalysed by citrate synthase: B1H58_01115.
2) Citrate <=> Isocitrate. Citrate <=> cis-Aconitate + H2O (R01325, EC 4.2.1.3). Catalysed by aconitate hydratase A / 2-methylisocitrate dehydratase: B1H58_16920. Then: Isocitrate <=> cis-Aconitate + H2O (R01900, EC 4.2.1.3). Catalysed by aconitate hydratase A / 2-methylisocitrate dehydratase: B1H58_16920. Alternatively: Citrate <=> Isocitrate (R01324, EC 4.2.1.3). Catalysed by aconitate hydratase A / 2-methylisocitrate dehydratase: B1H58_16920.
3) Isocitrate => 2-Oxoglutarate. Isocitrate + NADP+ <=> Oxalosuccinate + NADPH + H+ (R01899, EC 1.1.1.42). Catalysed by isocitrate dehydrogenase: B1H58_19555. Then: Oxalosuccinate <=> 2-Oxoglutarate + CO2 (R00268, EC 1.1.1.42). Catalysed by isocitrate dehydrogenase: B1H58_19555. Alternatively: Isocitrate + NADP+ <=> 2-Oxoglutarate + CO2 + NADPH + H+ (R00267, EC 1.1.1.42). Catalysed by isocitrate dehydrogenase: B1H58_19555.
4) 2-Oxoglutarate + Enzyme N6-(lipoyl)lysine => [Dihydrolipoyllysine-residue succinyltransferase] S-succinyldihydrolipoyllysine. 2-Oxoglutarate + Thiamin diphosphate <=> 3-Carboxy-1-hydroxypropyl-ThPP + CO2 (R00621, EC 1.2.4.2). Catalysed by 2-oxoglutarate dehydrogenase E1 component: B1H58_01090. Then: 3-Carboxy-1-hydroxypropyl-ThPP + Enzyme N6-(lipoyl)lysine <=> [Dihydrolipoyllysine-residue succinyltransferase] S-succinyldihydrolipoyllysine + Thiamin diphosphate (R03316, EC 1.2.4.2). Catalysed by 2-oxoglutarate dehydrogenase E1 component: B1H58_01090. Alternatively: 2-Oxoglutarate + Enzyme N6-(lipoyl)lysine <=> [Dihydrolipoyllysine-residue succinyltransferase] S-succinyldihydrolipoyllysine + CO2 (R01700, EC 1.2.4.2). Catalysed by 2-oxoglutarate dehydrogenase E1 component: B1H58_01090.
5) [Dihydrolipoyllysine-residue succinyltransferase] S-succinyldihydrolipoyllysine <=> Succinyl-CoA + Enzyme N6-(dihydrolipoyl)lysine. Succinyl-CoA + Enzyme N6-(dihydrolipoyl)lysine <=> CoA + [Dihydrolipoyllysine-residue succinyltransferase] S-succinyldihydrolipoyllysine (R02570, EC 2.3.1.61). Catalysed by 2-oxoglutarate dehydrogenase E2 component (dihydrolipoamide succinyltransferase): B1H58_01085.
6) Enzyme N6-(dihydrolipoyl)lysine <=> Enzyme N6-(lipoyl)lysine. Enzyme N6-(dihydrolipoyl)lysine + NAD+ <=> Enzyme N6-(lipoyl)lysine + NADH + H+ (R07618, EC 1.8.1.4). Catalysed by dihydrolipoyl dehydrogenase: B1H58_03375.
7) Succinyl-CoA <=> Succinate. ATP + Succinate + CoA <=> ADP + Orthophosphate + Succinyl-CoA (R00405, EC 6.2.1.5). Catalysed by succinyl-CoA synthetase alpha subunit: B1H58_01075; succinyl-CoA synthetase beta subunit: B1H58_01080.
8) Succinate <=> Fumarate. Quinone + Succinate <=> Hydroquinone + Fumarate (R02164, EC 1.3.5.1). Catalysed by succinate dehydrogenase flavoprotein subunit: B1H58_01100; succinate dehydrogenase iron-sulfur subunit: sdhB (B1H58_01095); succinate dehydrogenase cytochrome b subunit: B1H58_01110; succinate dehydrogenase membrane anchor subunit: B1H58_01105; succinate dehydrogenase flavoprotein subunit: B1H58_09850; succinate dehydrogenase iron-sulfur subunit: B1H58_09845; succinate dehydrogenase subunit C: B1H58_09840; succinate dehydrogenase subunit D: B1H58_09835.
9) Fumarate <=> (S)-Malate. (S)-Malate <=> Fumarate + H2O (R01082, EC 4.2.1.2). Catalysed by fumarate hydratase, class II: B1H58_17845.
10) (S)-Malate => Oxaloacetate. (S)-Malate + NAD+ <=> Oxaloacetate + NADH + H+ (R00342, EC 1.1.1.37). Catalysed by malate dehydrogenase: B1H58_05255. Alternatively: (S)-Malate + Quinone <=> Oxaloacetate + Hydroquinone (R00361, EC 1.1.5.4). Catalysed by malate dehydrogenase (quinone): B1H58_17585, B1H58_06685.

Pyruvate oxidation, pyruvate => acetyl-CoA (module M00307, complete in this genome):
1) Pyruvate + Thiamin diphosphate => 2-(alpha-Hydroxyethyl)thiamine diphosphate. Pyruvate + Thiamin diphosphate <=> 2-(alpha-Hydroxyethyl)thiamine diphosphate + CO2 (R00014, EC 1.2.4.1). Catalysed by pyruvate dehydrogenase E1 component: B1H58_03385.
2) 2-(alpha-Hydroxyethyl)thiamine diphosphate + Enzyme N6-(lipoyl)lysine <=> [Dihydrolipoyllysine-residue acetyltransferase] S-acetyldihydrolipoyllysine + Thiamin diphosphate (R03270, EC 1.2.4.1). Catalysed by pyruvate dehydrogenase E1 component: B1H58_03385.
3) [Dihydrolipoyllysine-residue acetyltransferase] S-acetyldihydrolipoyllysine <=> Acetyl-CoA + Enzyme N6-(dihydrolipoyl)lysine. Acetyl-CoA + Enzyme N6-(dihydrolipoyl)lysine <=> CoA + [Dihydrolipoyllysine-residue acetyltransferase] S-acetyldihydrolipoyllysine (R02569, EC 2.3.1.12). Catalysed by pyruvate dehydrogenase E2 component (dihydrolipoyllysine-residue acetyltransferase): aceF (B1H58_03380).
  Alternative to steps 1-3: Pyruvate => Acetyl-CoA. Pyruvate + CoA + NAD+ <=> Acetyl-CoA + CO2 + NADH + H+ (R00209, EC 1.2.1.104). Catalysed by pyruvate dehydrogenase E1 component: B1H58_03385; dihydrolipoyl dehydrogenase: B1H58_03375; pyruvate dehydrogenase E2 component (dihydrolipoyllysine-residue acetyltransferase): aceF.
4) Enzyme N6-(dihydrolipoyl)lysine <=> Enzyme N6-(lipoyl)lysine. Reaction R07618 (B1H58_03375), as in step 6 of module M00009.

Further reactions:
  Oxaloacetate => Phosphoenolpyruvate. ATP + Oxaloacetate <=> ADP + Phosphoenolpyruvate + CO2 (R00341, EC 4.1.1.49). Catalysed by phosphoenolpyruvate carboxykinase (ATP): B1H58_05970.

Modules complete in this genome:
  Citrate cycle, first carbon oxidation, oxaloacetate => 2-oxoglutarate (M00010)
  Citrate cycle, second carbon oxidation, 2-oxoglutarate => oxaloacetate (M00011)
  Gluconeogenesis, oxaloacetate => fructose-6P (M00003)
  Citrate cycle (TCA cycle, Krebs cycle) (M00009)
  Pyruvate oxidation, pyruvate => acetyl-CoA (M00307)
